Organism: Mus musculus (translated from human by orthology)

Regulation collected from pathway and interaction resources:
- Lck (Proto-oncogene tyrosine-protein kinase LCK) acts on [this gene product] [HPRD, PhosphoPoint, SPIKE; PMID 15144186, 8258691, 8405050, 8945479, 16189514]
- Zap70 (Tyrosine-protein kinase ZAP-70) acts on [this gene product] [HPRD, PhosphoPoint, SPIKE; PMID 7819147, 16189514]
- Il6 (Interleukin-6) acts on [this gene product] [Cellinker, Wojtowicz2020; PMID 32822567]
- Signalling regulators without a cited paper, each activates [this gene product]: Hck [KEGG, Wang]; Ighv12-3, Ighv3-1, Ighv3-3, Ighv3-4, Ighv3-5, Ighv3-6, Ighv3-8 [KEGG]; Lyn, Tgfb1 [Wang]; Src [KEGG-MEDICUS]
- Signalling regulators without a cited paper, each inhibits [this gene product]: Smad3 [Wang]
- Foxp3 (Forkhead box protein P3) induces transcription of [this gene product] [GEREDB, HTRIdb; PMID 19494275, 20554955]
- Gata4 (Transcription factor GATA-4) induces transcription of [this gene product] [TRRUST, DoRothEA confidence D; PMID 15153544]
- Trim28 (Transcription intermediary factor 1-beta) regulates transcription of [this gene product] [PAZAR; PMID 17542650]
- Yy1 (Transcriptional repressor protein YY1) induces transcription of [this gene product] [TRRUST, DoRothEA confidence D; PMID 15153544]
- Transcription factors without a cited paper, each regulates transcription of [this gene product]: Stat1 [PAZAR, RegNetwork, TRED, DoRothEA confidence A]
- Binding partners, no direction known: Apcs [HPRD, SPIKE; PMID 11359830, 16189514]; Cd247 [HPRD, KEGG, Wang; PMID 2138330]; Cd38 [HPRD, SPIKE; PMID 11895784, 16189514]; Cd4 [HPRD, SPIKE; PMID 11756173, 16189514]; Fcer1g [HPRD, KEGG, Wang; PMID 15778339]; Fcgr1 [HPRD, SPIKE; PMID 7516890, 16189514]; Ighg1 [HINT, HPRD; PMID 10917521, 11297532, 21768335, 22023369, 24334029, 26444434, 26850169, 15037082]; Ighg2b [HINT, HPRD; PMID 10917521, 11297532, 21768335, 22023369, 24334029, 26444434, 26850169, 15037082]; Ighg2c [HINT, HPRD; PMID 10917521, 11297532, 21768335, 22023369, 24334029, 26444434, 26850169, 15037082]; Ighg3 [HINT, HPRD; PMID 10917521, 11297532, 21768335, 22023369, 24334029, 26444434, 26850169, 15037082]; Shc1 [HPRD, SPIKE; PMID 9378963, 16189514]

Target: Fcgr4
Identifier: A0A0B4J1G0
Protein name: Low affinity immunoglobulin gamma Fc region receptor III-A